Pathway: Glyoxylate and dicarboxylate metabolism - Burkholderia territorii
KEGG pathway btei00630
Organism: Burkholderia territorii (Prokaryotes > Bacteria > Betaproteobacteria > Burkholderia)
The steps and any description are KEGG's general ones. This genome's genes are matched to them by orthology.
Class: Metabolism > Carbohydrate metabolism

[Glyoxylate cycle (module M00012, complete in this genome)]
1. Acetyl-CoA + Oxaloacetate <=> Citrate. Citrate + CoA <=> Acetyl-CoA + H2O + Oxaloacetate (R00351, EC 2.3.3.1, 2.3.3.5). Catalysed by citrate synthase: gltA (WS51_03130), WS51_23115; 2-methylcitrate synthase: WS51_10210.
2. Citrate <=> cis-Aconitate. Citrate <=> cis-Aconitate + H2O (R01325, EC 4.2.1.3). Catalysed by aconitate hydratase: acnA (WS51_03075); aconitate hydratase 2 / 2-methylisocitrate dehydratase: WS51_26705.
3. cis-Aconitate <=> Isocitrate. Isocitrate <=> cis-Aconitate + H2O (R01900, EC 4.2.1.3). Catalysed by aconitate hydratase: acnA; aconitate hydratase 2 / 2-methylisocitrate dehydratase: WS51_26705.
4. Isocitrate => Glyoxylate. Isocitrate <=> Succinate + Glyoxylate (R00479, EC 4.1.3.1). Catalysed by isocitrate/methylisocitrate lyase: WS51_05585, WS51_20575.
5. Acetyl-CoA + Glyoxylate <=> (S)-Malate. (S)-Malate + CoA <=> Acetyl-CoA + H2O + Glyoxylate (R00472, EC 2.3.3.9). Catalysed by malate synthase: WS51_10705, WS51_20595.
6. (S)-Malate <=> Oxaloacetate. (S)-Malate + NAD+ <=> Oxaloacetate + NADH + H+ (R00342, EC 1.1.1.37). Catalysed by malate dehydrogenase: WS51_03095, WS51_28535.

[Further reactions]
  Acetyl-CoA => Acetoacetyl-CoA. 2 Acetyl-CoA <=> CoA + Acetoacetyl-CoA (R00238, EC 2.3.1.9). Catalysed by acetyl-CoA C-acetyltransferase: WS51_19350, WS51_24210, WS51_26465, WS51_29905.
  Acetoacetyl-CoA => (R)-3-Hydroxybutanoyl-CoA. (R)-3-Hydroxybutanoyl-CoA + NADP+ <=> Acetoacetyl-CoA + NADPH + H+ (R01977, EC 1.1.1.36). Catalysed by acetoacetyl-CoA reductase: WS51_19345, WS51_24205, WS51_27735.
  2-Phosphoglycolate => Glycolate. 2-Phosphoglycolate + H2O <=> Glycolate + Orthophosphate (R01334, EC 3.1.3.18). Catalysed by phosphoglycolate phosphatase: WS51_07660, WS51_13020, WS51_15815.
  Glycolate + Oxygen <=> Glyoxylate + Hydrogen peroxide (R00475, EC 1.1.3.15). Catalysed by glycolate dehydrogenase FAD-linked subunit: WS51_13970; glycolate dehydrogenase FAD-binding subunit: glcE (WS51_13965); glycolate dehydrogenase iron-sulfur subunit: glcF (WS51_13960).
  Hydrogen peroxide => Oxygen. 2 Hydrogen peroxide <=> Oxygen + 2 H2O (R00009, EC 1.11.1.6). Catalysed by catalase: WS51_08555, WS51_10915, WS51_26605.
  Glyoxylate + L-Glutamate => 2-Oxoglutarate + Glycine. Glycine + 2-Oxoglutarate <=> Glyoxylate + L-Glutamate (R00372, EC 2.6.1.-). Catalysed by 2-aminoadipate transaminase: WS51_01355, WS51_22125.
  Glyoxylate => Glycine. L-Alanine + Glyoxylate <=> Pyruvate + Glycine (R00369, EC 2.6.1.-). Catalysed by 2-aminoadipate transaminase: WS51_01355, WS51_22125.
  Glycine => L-Serine. 5,10-Methylenetetrahydrofolate + Glycine + H2O <=> Tetrahydrofolate + L-Serine (R00945, EC 2.1.2.1). Catalysed by glycine hydroxymethyltransferase: glyA (WS51_01110), glyA (WS51_08710), glyA (WS51_14290).
  Hydroxypyruvate => D-Glycerate. D-Glycerate + NAD+ <=> Hydroxypyruvate + NADH + H+ (R01388, EC 1.1.1.81). Catalysed by glyoxylate/hydroxypyruvate/2-ketogluconate reductase: WS51_15770, WS51_19130; glyoxylate/hydroxypyruvate reductase: WS51_25120, WS51_28760.
  Hydroxypyruvate => D-Glycerate. D-Glycerate + NADP+ <=> Hydroxypyruvate + NADPH + H+ (R01392, EC 1.1.1.79, 1.1.1.81). Catalysed by glyoxylate/hydroxypyruvate/2-ketogluconate reductase: WS51_15770, WS51_19130; glyoxylate/hydroxypyruvate reductase: WS51_25120, WS51_28760.
  Glycine => Ammonia. Glycine + Tetrahydrofolate + NAD+ <=> 5,10-Methylenetetrahydrofolate + Ammonia + CO2 + NADH + H+ (R01221, EC 1.4.1.27). Catalysed by glycine cleavage system P protein (glycine dehydrogenase): WS51_11530; dihydrolipoyl dehydrogenase: WS51_16585, WS51_17815, WS51_21015; glycine cleavage system T protein (aminomethyltransferase): WS51_11540; glycine cleavage system H protein: WS51_11535.
  Glyoxylate => 2-Hydroxy-3-oxopropanoate. 2 Glyoxylate <=> 2-Hydroxy-3-oxopropanoate + CO2 (R00013, EC 4.1.1.47). Catalysed by tartronate-semialdehyde synthase: WS51_19780.
  Formate <=> CO2. Formate + NAD+ <=> H+ + CO2 + NADH (R00519, EC 1.17.1.9). Catalysed by formate dehydrogenase major subunit: WS51_03345, WS51_03350, WS51_15405, WS51_27375; formate dehydrogenase iron-sulfur subunit: WS51_03355, WS51_15410; formate dehydrogenase subunit delta: WS51_15400; formate dehydrogenase subunit gamma: WS51_03360, WS51_15415.
  Glycolaldehyde <=> Glycolate. Glycolaldehyde + NAD+ + H2O <=> Glycolate + NADH + H+ (R01333, EC 1.2.1.21). Catalysed by lactaldehyde dehydrogenase / glycolaldehyde dehydrogenase: WS51_00875.
  Glycolate <=> Glyoxylate. Glycolate + NADP+ <=> Glyoxylate + NADPH + H+ (R00465, EC 1.1.1.79). Catalysed by glyoxylate/hydroxypyruvate/2-ketogluconate reductase: WS51_15770, WS51_19130; glyoxylate/hydroxypyruvate reductase: WS51_25120, WS51_28760.
  Glycolate => Glyoxylate. Glycolate + Acceptor <=> Glyoxylate + Reduced acceptor (R00476, EC 1.1.99.14). Catalysed by glycolate dehydrogenase FAD-linked subunit: WS51_13970; glycolate dehydrogenase FAD-binding subunit: glcE; glycolate dehydrogenase iron-sulfur subunit: glcF.
  L-Glutamate => L-Glutamine. ATP + L-Glutamate + Ammonia <=> ADP + Orthophosphate + L-Glutamine (R00253, EC 6.3.1.2). Catalysed by glutamine synthetase: WS51_07805, glnA (WS51_21085), WS51_21190, WS51_25280.
  Hydroxypyruvate <=> 2-Hydroxy-3-oxopropanoate (R01394, EC 5.3.1.22). Catalysed by hydroxypyruvate isomerase: WS51_19785.
  D-Glycerate <=> 2-Hydroxy-3-oxopropanoate. D-Glycerate + NAD+ <=> 2-Hydroxy-3-oxopropanoate + NADH + H+ (R01745, EC 1.1.1.60). Catalysed by 2-hydroxy-3-oxopropionate reductase: WS51_19790.
  D-Glycerate <=> 2-Hydroxy-3-oxopropanoate. D-Glycerate + NADP+ <=> 2-Hydroxy-3-oxopropanoate + NADPH + H+ (R01747, EC 1.1.1.60). Catalysed by 2-hydroxy-3-oxopropionate reductase: WS51_19790.
  D-Glycerate => 2-Phospho-D-glycerate. D-Glycerate + ATP <=> 2-Phospho-D-glycerate + ADP (R08572, EC 2.7.1.165). Catalysed by glycerate 2-kinase: WS51_20020.
  Acetate => Acetyl-CoA. ATP + Acetate + CoA <=> AMP + Diphosphate + Acetyl-CoA (R00235, EC 6.2.1.1). Catalysed by acetyl-CoA synthetase: WS51_08135, WS51_16915, WS51_21320, WS51_27940, WS51_29345, WS51_29895.
  4-Hydroxy-2-oxoglutarate <=> Pyruvate + Glyoxylate (R00470, EC 4.1.3.42). Catalysed by 2-dehydro-3-deoxyphosphogluconate aldolase / (4S)-4-hydroxy-2-oxoglutarate aldolase: WS51_13630.
  N-Formylderivatives => Formate. N-Formyl-L-glutamate + H2O <=> Formate + L-Glutamate (R00525, EC 3.5.1.68). Catalysed by N-formylglutamate deformylase: WS51_21200.
  N-Formylderivatives => Formate. 10-Formyltetrahydrofolate + H2O <=> Formate + Tetrahydrofolate (R00944, EC 3.5.1.10). Catalysed by formyltetrahydrofolate deformylase: WS51_08655, purU (WS51_24260).
  N-Formylderivatives => Formate. L-Formylkynurenine + H2O <=> Formate + L-Kynurenine (R01959, EC 3.5.1.9). Catalysed by arylformamidase: WS51_23325.
  meso-Tartaric acid <=> 2-Hydroxy-3-oxosuccinate. meso-Tartaric acid + NAD+ <=> 2-Hydroxy-3-oxosuccinate + NADH + H+ (R02545, EC 1.1.1.93). Catalysed by tartrate dehydrogenase/decarboxylase / D-malate dehydrogenase: WS51_00050.
  (R,R)-Tartaric acid <=> 2-Hydroxy-3-oxosuccinate. (R,R)-Tartaric acid + NAD+ <=> 2-Hydroxy-3-oxosuccinate + NADH + H+ (R06180, EC 1.1.1.93). Catalysed by tartrate dehydrogenase/decarboxylase / D-malate dehydrogenase: WS51_00050.

[Compounds on the reference map, across all species]
Oxygen; CO2; Ammonia; Pyruvate; Acetyl-CoA; L-Glutamate; 2-Oxoglutarate; Hydrogen peroxide; Acetate; Oxaloacetate; Glycine; Succinate; Glyoxylate; Formate; L-Glutamine; L-Serine; Succinyl-CoA; Propanoyl-CoA; Glycerone phosphate; Butanoyl-CoA; (S)-Malate; Citrate; Glycolate; Hydroxypyruvate; 3-Phospho-D-glycerate; Oxalate; D-Glycerate; Glycolaldehyde; Isocitrate; Oxalyl-CoA; Acetoacetyl-CoA; cis-Aconitate; meso-Tartaric acid; 2-Phospho-D-glycerate; (S)-Methylmalonyl-CoA; Formyl-CoA; Crotonoyl-CoA; Pentanoyl-CoA; (R,R)-Tartaric acid; Dihydroxyfumarate; 2-Phosphoglycolate; 4-Hydroxy-2-oxoglutarate; 2-Hydroxy-3-oxopropanoate; D-Ribulose 1,5-bisphosphate; (R)-Methylmalonyl-CoA; Ethylene glycol; Mesaconate; 3-Ethylmalate; 3-Oxalomalate; 3-Propylmalate; Formyl phosphate; 2-Hydroxy-3-oxoadipate; 2-Hydroxy-3-oxosuccinate; trans-2,3-Epoxysuccinate; (R)-3-Hydroxybutanoyl-CoA; L-threo-3-Methylaspartate; L-Malyl-CoA; L-erythro-3-Methylmalyl-CoA; 2-Methylfumaryl-CoA; N-Formylderivatives; (2S)-Ethylmalonyl-CoA; (2S)-Methylsuccinyl-CoA; (2R)-Ethylmalonyl-CoA; D-Ribulose 1-phosphate

[Modules complete in this genome]
  Glyoxylate cycle (M00012)
  Glycine cleavage system (M00621)

[Related pathways]
  Glycolysis / Gluconeogenesis; Citrate cycle (TCA cycle); Pentose phosphate pathway; Ascorbate and aldarate metabolism; Fatty acid degradation; Purine metabolism; Alanine, aspartate and glutamate metabolism; Glycine, serine and threonine metabolism; Pyruvate metabolism; Carbon fixation in photosynthetic organisms; Vitamin B6 metabolism; Nitrogen metabolism
